Organism: Lupinus albus
Source: MapMan bin assignment (PLAZA 5.0)

Dynamin (3):
Lalb_Chr03g0033801 Lalb_Chr19g0131871 Lalb_Chr01g0008191

MapMan bin: Vesicle trafficking > post-Golgi trafficking > clathrin coated vesicle (CCV) machinery > CCV plasma membrane detachment
Identifier: 22.3.1.9
Parent bin: Vesicle trafficking > post-Golgi trafficking > clathrin coated vesicle (CCV) machinery
Child terms with annotated genes: Vesicle trafficking > post-Golgi trafficking > clathrin coated vesicle (CCV) machinery > CCV plasma membrane detachment > dynamin (DRP2) (3)
